Organism: Brassica oleracea
Source: MapMan bin assignment (PLAZA 5.0)

Circadian clock system (66):
BolC6t37405H, BolC9t53700H, BolC7t44125H, BolC2t12143H, BolC3t19354H, BolC2t06313H, BolC4t28279H, BolC6t38526H, BolC9t53634H, BolC3t12679H, BolC8t51743H, BolC5t30291H, BolC4t26635H, BolC7t44846H, BolC3t14222H, BolC8t50577H, BolC9t53878H, BolC3t17447H, BolC9t60115H, BolC3t12576H, BolC7t44951H, BolC3t15463H, BolC1t03259H, BolC1t05446H, BolC9t53845H,
BolC6t39957H, BolC4t22358H, BolC5t34498H, BolC2t06067H, BolC2t12084H, BolC9t53729H, BolC4t24537H, BolC9t58126H, BolC6t39736H, BolC3t18571H, BolC9t60118H, BolC5t32844H, BolC3t17519H, BolC3t17448H, BolC2t09063H, BolC7t43150H, BolC7t40758H, BolC4t21764H, BolC4t22360H, BolC3t15052H, BolC7t45025H, BolC5t32947H, BolC1t04147H, BolC8t51413H, BolC4t28730H,
BolC4t26628H, BolC9t59604H, BolC5t28872H, BolC9t53265H, BolC6t38585H, BolC4t21769H, BolC1t04237H, BolC3t12956H, BolC9t57098H, BolC4t27116H, BolC8t51934H, BolC8t52243H, BolC3t18469H, BolC8t46805H, BolC5t28839H, BolC9t53002H

TOR (Target Of Rapamycin) signalling (16):
BolC3t16666H, BolC5t34581H, BolC1t05491H, BolC5t33511H, BolC5t34554H, BolC5t34582H, BolC3t18596H, BolC6t35612H, BolC5t32146H, BolC8t51671H, BolC1t01939H, BolC6t36936H, BolC5t29266H, BolC5t30879H, BolC4t25934H, BolC5t29194H

UPR (Unfolded Protein Response) signalling (23):
BolC1t01391H, BolC1t01505H, BolC1t01863H, BolC1t05352H, BolC2t10763H, BolC2t11827H, BolC3t13584H, BolC3t18103H, BolC3t18705H, BolC3t19887H, BolC4t21881H, BolC4t24092H, BolC4t25216H, BolC4t28375H, BolC5t29488H, BolC7t43495H, BolC7t43777H, BolC7t44534H, BolC7t44865H, BolC7t45832H, BolC8t47771H, BolC9t55307H, BolC9t55709H

RAM of Ace2 and Morphogenesis) signalling (27):
BolC7t41908H, BolC5t29004H, BolC9t58442H, BolC3t13343H, BolC1t03723H, BolC1t03602H, BolC9t55655H, BolC9t54360H, BolC7t40502H, BolC3t19935H, BolC4t24237H, BolC2t08683H, BolC7t45377H, BolC6t39363H, BolC9t58628H, BolC4t25715H, BolC2t10967H, BolC7t43660H, BolC8t51781H, BolC9t55977H, BolC1t00540H, BolC2t07042H, BolC2t11230H, BolC7t40675H, BolC1t02471H,
BolC2t06715H, BolC5t31699H

PpGpp (hyperphosphorylated guanylate) signalling (6):
BolC2t09898H, BolC3t17168H, BolC5t34035H, BolC6t36063H, BolC6t36753H, BolC9t53114H

Programmed Cell Death (PCD) system (72):
BolC8t52657H BolC7t43273H BolC3t19859H BolC9t59973H BolC3t12900H BolC1t00556H BolC1t04357H BolC9t59228H BolC8t51414H BolC9t60005H BolC5t31926H BolC1t01983H BolC2t06141H BolC5t32578H BolC9t58262H BolC8t50909H BolC6t40339H BolC7t42087H BolC3t19765H BolC2t12394H BolC3t16694H BolC5t31581H BolC1t00345H BolC8t51187H BolC2t06151H
BolC6t40337H BolC6t40340H BolC9t59690H BolC4t24700H BolC3t20599H BolC6t38156H BolC6t38459H BolC1t05388H BolC3t18464H BolC4t28680H BolC9t54488H BolC6t35236H BolC2t10881H BolC4t24435H BolC8t52506H BolC7t45586H BolC3t20573H BolC8t51993H BolC3t18772H BolC2t09651H BolC8t49670H BolC6t37597H BolC4t22212H BolC5t31121H BolC5t30270H
BolC3t18387H BolC4t22291H BolC5t31451H BolC9t55809H BolC5t33140H BolC2t12227H BolC9t54475H BolC3t19881H BolC6t40341H BolC8t49402H BolC3t15376H BolC7t43129H BolC7t42813H BolC5t34409H BolC1t01395H BolC2t09817H BolC7t42063H BolC3t12760H BolC2t06540H BolC4t28630H BolC5t31123H BolC8t47260H

SnRK1-kinase regulatory system (57):
BolC1t00083H, BolC1t01098H, BolC1t03130H, BolC1t04130H, BolC1t05926H, BolC2t07062H, BolC2t07111H, BolC2t07246H, BolC2t08757H, BolC2t09541H, BolC2t10863H, BolC2t11591H, BolC2t12442H, BolC3t15312H, BolC3t15585H, BolC3t16244H, BolC3t17529H, BolC3t18372H, BolC3t21500H, BolC4t22194H, BolC4t23853H, BolC4t24530H, BolC4t24531H, BolC4t26168H, BolC4t28622H,
BolC5t29460H, BolC5t30459H, BolC5t30825H, BolC5t32795H, BolC5t35115H, BolC6t36038H, BolC6t38234H, BolC6t38420H, BolC6t39433H, BolC6t39932H, BolC6t40217H, BolC7t42698H, BolC7t43618H, BolC7t44327H, BolC7t44492H, BolC7t45304H, BolC7t45400H, BolC7t45676H, BolC7t46706H, BolC8t48360H, BolC8t48881H, BolC8t49987H, BolC8t51120H, BolC8t51370H, BolC8t51419H,
BolC8t52498H, BolC9t53434H, BolC9t55795H, BolC9t58195H, BolC9t58350H, BolC9t58417H, BolC9t59365H

Rop-GTPase regulatory system (127):
BolC5t29853H, BolC7t40937H, BolC9t58899H, BolC1t01528H, BolC6t38209H, BolC9t59863H, BolC6t38046H, BolC4t22895H, BolC4t23829H, BolC5t34601H, BolC9t54878H, BolC5t30258H, BolC4t27504H, BolC8t52781H, BolC7t40770H, BolC4t28724H, BolC9t54254H, BolC8t51952H, BolC2t09344H, BolC3t17706H, BolC9t58545H, BolC7t46571H, BolC3t19697H, BolC4t25112H, BolC5t34867H,
BolC9t53801H, BolC7t41768H, BolC2t12485H, BolC3t18133H, BolC8t52534H, BolC1t00375H, BolC1t02600H, BolC3t13763H, BolC7t43038H, BolC9t54444H, BolC6t36545H, BolC9t59303H, BolC4t22302H, BolC6t37486H, BolC8t49148H, BolC1t04784H, BolC1t05521H, BolC2t12301H, BolC1t01017H, BolC7t41617H, BolC1t03858H, BolC7t42265H, BolC3t13545H, BolC6t38402H, BolC7t45861H,
BolC2t06757H, BolC3t12865H, BolC5t31327H, BolC9t60179H, BolC7t42288H, BolC9t58138H, BolC4t27776H, BolC6t40019H, BolC2t12542H, BolC3t13581H, BolC6t38352H, BolC7t41900H, BolC5t31809H, BolC1t00291H, BolC7t45635H, BolC2t06411H, BolC5t29409H, BolC8t47173H, BolC1t01919H, BolC9t58526H, BolC2t06920H, BolC8t48578H, BolC8t49398H, BolC2t07155H, BolC7t45145H,
BolC3t16586H, BolC2t09262H, BolC8t46916H, BolC8t52753H, BolC6t35836H, BolC3t18640H, BolC9t59455H, BolC2t10732H, BolC4t23133H, BolC4t22196H, BolC3t19663H, BolC9t54434H, BolC6t40349H, BolC8t50726H, BolC9t54459H, BolC9t54330H, BolC9t59845H, BolC2t07278H, BolC7t43463H, BolC4t27206H, BolC5t33275H, BolC3t18306H, BolC8t48019H, BolC5t33785H, BolC4t25932H,
BolC1t04426H, BolC3t14793H, BolC3t16191H, BolC9t56132H, BolC8t52310H, BolC5t29008H, BolC2t06966H, BolC9t57810H, BolC8t50723H, BolC9t52975H, BolC3t16014H, BolC8t51783H, BolC7t40505H, BolC1t05313H, BolC1t02848H, BolC4t22680H, BolC3t16421H, BolC5t34316H, BolC3t14413H, BolC1t04000H, BolC8t50473H, BolC9t54928H, BolC7t42869H, BolC9t53181H, BolC4t24321H,
BolC8t49631H, BolC4t21777H

Phosphatidylinositol and inositol phosphate system (149):
BolC8t46988H, BolC1t05950H, BolC9t53874H, BolC5t29666H, BolC9t59695H, BolC3t13411H, BolC9t55904H, BolC7t43956H, BolC1t04437H, BolC9t55085H, BolC9t53744H, BolC4t28095H, BolC8t51074H, BolC2t12384H, BolC3t13288H, BolC6t38659H, BolC5t30277H, BolC3t16300H, BolC8t49775H, BolC3t14823H, BolC1t02839H, BolC2t06180H, BolC7t46783H, BolC2t08895H, BolC7t45443H,
BolC5t28843H, BolC6t37801H, BolC2t12380H, BolC3t17897H, BolC9t59967H, BolC7t42703H, BolC9t53647H, BolC7t42632H, BolC4t25246H, BolC2t09522H, BolC8t51940H, BolC8t50285H, BolC1t01158H, BolC5t31775H, BolC9t54101H, BolC6t35733H, BolC6t35327H, BolC2t08935H, BolC8t51390H, BolC9t53010H, BolC3t12566H, BolC4t28285H, BolC8t52465H, BolC7t43769H, BolC9t57926H,
BolC1t04982H, BolC1t05502H, BolC9t58864H, BolC2t12449H, BolC4t25810H, BolC5t32509H, BolC2t08504H, BolC6t38656H, BolC8t52692H, BolC3t15129H, BolC9t57935H, BolC7t45086H, BolC8t51371H, BolC6t36302H, BolC3t16436H, BolC9t55022H, BolC6t35540H, BolC8t49763H, BolC9t54675H, BolC1t00084H, BolC6t39004H, BolC8t50840H, BolC3t19967H, BolC9t55437H, BolC5t35057H,
BolC5t33287H, BolC5t29159H, BolC5t29898H, BolC2t07435H, BolC5t34019H, BolC3t18496H, BolC2t07438H, BolC6t37558H, BolC3t15785H, BolC2t07075H, BolC3t18366H, BolC5t34567H, BolC1t02820H, BolC5t31198H, BolC8t50805H, BolC9t57928H, BolC2t06155H, BolC5t29177H, BolC8t51941H, BolC7t44226H, BolC1t05384H, BolC9t59048H, BolC4t22354H, BolC4t28365H, BolC9t58397H,
BolC3t16590H, BolC7t44878H, BolC9t53644H, BolC1t04994H, BolC4t26720H, BolC9t54631H, BolC3t18483H, BolC8t51943H, BolC3t20935H, BolC3t16953H, BolC3t15413H, BolC3t19552H, BolC6t38896H, BolC3t15277H, BolC6t39569H, BolC3t13863H, BolC4t22760H, BolC2t11065H, BolC2t11082H, BolC8t50746H, BolC4t23343H, BolC1t00477H, BolC4t22761H, BolC5t32215H, BolC4t21896H,
BolC6t38665H, BolC3t13652H, BolC1t00520H, BolC3t15108H, BolC3t15056H, BolC4t22650H, BolC9t57927H, BolC6t38653H, BolC8t49800H, BolC3t16231H, BolC4t27639H, BolC3t12790H, BolC6t39228H, BolC7t46431H, BolC6t39626H, BolC4t22120H, BolC4t26157H, BolC1t01152H, BolC8t52383H, BolC4t28706H, BolC1t05515H, BolC8t46999H, BolC5t34470H, BolC6t37066H

Pyrophosphate homeostasis (16):
BolC9t54279H, BolC2t09873H, BolC4t28736H, BolC4t21764H, BolC8t49353H, BolC8t52027H, BolC8t50498H, BolC6t40418H, BolC9t53047H, BolC5t30120H, BolC9t59543H, BolC3t12997H, BolC4t25461H, BolC5t28873H, BolC8t52857H, BolC7t40866H

Calcium-dependent signalling (207):
BolC1t00195H, BolC1t00349H, BolC1t00547H, BolC1t00787H, BolC1t01094H, BolC1t01246H, BolC1t01407H, BolC1t01564H, BolC1t01803H, BolC1t02170H, BolC1t02186H, BolC1t02187H, BolC1t02599H, BolC1t02803H, BolC1t02808H, BolC1t02931H, BolC1t03907H, BolC1t04066H, BolC1t04078H, BolC1t05408H, BolC1t05547H, BolC1t05831H, BolC1t05855H, BolC2t06003H, BolC2t06004H,
BolC2t06259H, BolC2t06510H, BolC2t06822H, BolC2t06956H, BolC2t07112H, BolC2t07113H, BolC2t07453H, BolC2t07678H, BolC2t09413H, BolC2t09414H, BolC2t10041H, BolC2t10538H, BolC2t10716H, BolC2t10868H, BolC2t12108H, BolC2t12133H, BolC2t12134H, BolC3t12732H, BolC3t12745H, BolC3t12777H, BolC3t13139H, BolC3t13672H, BolC3t13930H, BolC3t14037H, BolC3t14378H,
BolC3t14449H, BolC3t14917H, BolC3t14961H, BolC3t15123H, BolC3t15238H, BolC3t15301H, BolC3t15528H, BolC3t15771H, BolC3t15997H, BolC3t16205H, BolC3t16317H, BolC3t16558H, BolC3t16702H, BolC3t17169H, BolC3t17404H, BolC3t17552H, BolC3t18083H, BolC3t18142H, BolC3t19124H, BolC3t19626H, BolC3t19819H, BolC3t20413H, BolC3t20581H, BolC3t20981H, BolC3t21148H,
BolC4t21909H, BolC4t21951H, BolC4t22494H, BolC4t23068H, BolC4t23071H, BolC4t23396H, BolC4t23553H, BolC4t23948H, BolC4t24333H, BolC4t25231H, BolC4t25682H, BolC4t25695H, BolC4t25874H, BolC4t26251H, BolC4t26538H, BolC4t26539H, BolC4t27044H, BolC4t27154H, BolC4t27156H, BolC4t27436H, BolC4t27586H, BolC4t27829H, BolC4t27965H, BolC4t28400H, BolC4t28427H,
BolC4t28536H, BolC5t28863H, BolC5t29829H, BolC5t30348H, BolC5t30381H, BolC5t30433H, BolC5t30753H, BolC5t31279H, BolC5t31643H, BolC5t32216H, BolC5t32285H, BolC5t32452H, BolC5t32632H, BolC5t32741H, BolC5t32756H, BolC5t33623H, BolC5t34397H, BolC5t34450H, BolC5t34637H, BolC5t35004H, BolC6t35398H, BolC6t35399H, BolC6t35541H, BolC6t36897H, BolC6t37546H,
BolC6t37607H, BolC6t37782H, BolC6t38313H, BolC6t39065H, BolC6t39066H, BolC6t39813H, BolC6t39913H, BolC6t40034H, BolC6t40114H, BolC6t40115H, BolC7t40915H, BolC7t41008H, BolC7t41771H, BolC7t42031H, BolC7t42336H, BolC7t43082H, BolC7t43253H, BolC7t43449H, BolC7t43972H, BolC7t44312H, BolC7t44801H, BolC7t44877H, BolC7t45112H, BolC7t45178H, BolC7t45396H,
BolC7t45591H, BolC7t45793H, BolC7t45983H, BolC7t45986H, BolC7t46289H, BolC7t46389H, BolC7t46533H, BolC7t46576H, BolC7t46770H, BolC7t46795H, BolC8t47024H, BolC8t47344H, BolC8t47748H, BolC8t48227H, BolC8t49164H, BolC8t49480H, BolC8t50323H, BolC8t50816H, BolC8t50906H, BolC8t51046H, BolC8t51845H, BolC8t51883H, BolC8t52285H, BolC8t52674H, BolC8t52676H,
BolC8t52865H, BolC9t53342H, BolC9t53466H, BolC9t53642H, BolC9t53676H, BolC9t54087H, BolC9t54168H, BolC9t54223H, BolC9t54632H, BolC9t55378H, BolC9t55394H, BolC9t55807H, BolC9t56048H, BolC9t57550H, BolC9t57804H, BolC9t57842H, BolC9t57845H, BolC9t57883H, BolC9t58347H, BolC9t58348H, BolC9t58349H, BolC9t58415H, BolC9t58446H, BolC9t58539H, BolC9t58546H,
BolC9t59271H, BolC9t59412H, BolC9t59664H, BolC9t59665H, BolC9t59941H, BolC9t60008H, BolSC21t60225H

PEB protein-dependent signalling (14):
BolC4t27218H, BolC8t51899H, BolC6t39000H, BolC2t06121H, BolC4t23625H, BolC2t09442H, BolC9t60044H, BolC4t23898H, BolC3t12730H, BolC3t15524H, BolC2t08279H, BolC3t18753H, BolC5t30340H, BolC6t40130H

G-protein-dependent signalling (19):
BolC3t20866H, BolC3t20872H, BolC5t32680H, BolC5t31850H, BolC7t46486H, BolC3t13641H, BolC6t35406H, BolC7t46489H, BolC4t26846H, BolC2t07055H, BolC8t51398H, BolC9t56067H, BolC1t00426H, BolC1t00419H, BolC8t52298H, BolC7t44037H, BolC4t24518H, BolC3t17553H, BolC1t04075H

MapMan bin: Multi-process regulation
Identifier: 27
Child terms with annotated genes: Multi-process regulation > circadian clock system (66); Multi-process regulation > TOR (Target Of Rapamycin) signalling (16); Multi-process regulation > UPR (Unfolded Protein Response) signalling (23); Multi-process regulation > RAM (Regulation of Ace2 and Morphogenesis) signalling (27); Multi-process regulation > ppGpp (hyperphosphorylated guanylate) signalling (6); Multi-process regulation > Programmed Cell Death (PCD) system (72); Multi-process regulation > SnRK1-kinase regulatory system (57); Multi-process regulation > Rop-GTPase regulatory system (127); Multi-process regulation > phosphatidylinositol and inositol phosphate system (149); Multi-process regulation > pyrophosphate homeostasis (16); Multi-process regulation > calcium-dependent signalling (207); Multi-process regulation > PEB protein-dependent signalling (14); Multi-process regulation > G-protein-dependent signalling (19)
